RNA processing > organelle machinery > RNA modification > C-to-U RNA editing > PPR-type RNA editing factor activities > RNA editing factor (MEF7)
Triticum aestivum, MapMan bin assignment (PLAZA 5.0)

Identifier: 16.11.3.3.4.5
Parent bin: RNA processing > organelle machinery > RNA modification > C-to-U RNA editing > PPR-type RNA editing factor activities

Genes assigned to this bin (3):
- LOC123061382 (putative pentatricopeptide repeat-containing protein At5g09950)
- LOC123070028 (putative pentatricopeptide repeat-containing protein At5g09950)
- LOC123078485 (putative pentatricopeptide repeat-containing protein At5g09950)
